One subsystem of Gut microbiome atlas model msp_1388, a genome-scale metabolic model of unclassified Coprococcus (metagenomic species pangenome msp_1388): 4 reactions.
The model file names no subsystems; reactions are grouped by the subsystem or pathway that their identifiers have in BiGG, VMH, KEGG or MetaCyc, so a group may be only a fragment of its pathway.

reaction | equation | compartment | EC | gene rule | PMID
L-Glutamate racemase | L-Glutamate <-> D-Glutamate | cytosol | 5.1.1.3 | - | -
UDP-N-acetylmuramoyl-L-alanine:D-glutamate ligase(ADP-forming) | ATP + D-Glutamate + UDP-N-acetylmuramoyl-L-alanine -> ADP + Phosphate + H+ + UDP-N-acetylmuramoyl-L-alanyl-D-glutamate | cytosol | 6.3.2.9 | - | -
D-Glutamine amidohydrolase | H2O + D-Glutamine -> NH3 + D-Glutamate | cytosol | 3.5.1.2, 3.5.1.35, 3.5.1.38 | - | -
UDP-N-acetylmuramate:L-alanine ligase (ADP-forming) | ATP + L-Alanine + UDP-MurNAc -> ADP + Phosphate + H+ + UDP-N-acetylmuramoyl-L-alanine | cytosol | 6.3.2.8 | - | -

Subsystem: D-Glutamine and D-glutamate metabolism